CTP biosynthesis via salvage pathway in Radiobacillus deserti

Class: Pyrimidine metabolism. Proteins placed by automatic annotation (unreviewed entries).

Sub-pathway: CTP from cytidine
Step 1 of 3: uridine/cytidine kinase (EC 2.7.1.48). Genes: udk (FN924_11140, A0A516KH10)
  uridine + ATP = UMP + ADP + H(+) [RHEA:16825]
  cytidine + ATP = CMP + ADP + H(+) [RHEA:24674]
